Organism: Acetomicrobium hydrogeniformans
Category: Metabolite Pathway / Metabolic
Propagated by homology from SMP0000797

Description:
Taurine enters into the cytoplasm through a taurine ATP-binding cassette (ABC) transporters. Once inside, the enzyme taurine dioxygenase encourages the interaction between taurine, oxoglutaric acid and oxygen resulting in the release of succinic acid, sulfite, aminoacetaldehyde, and carbon dioxide.

Proteins:
Uncharacterized protein; ABC transporter substrate-binding protein; ABC transporter

Genes in the diagram:
GX397_04010, GX397_07135, HMPREF1705_02761, GX397_07125

Compounds and other labels in the diagram:
ABC Transporter; Adenosine diphosphate; Adenosine triphosphate; Aminoacetaldehyde; Carbon dioxide; Hydrogen Ion; Oxoglutaric acid; Oxygen; Phosphate; Protein; Succinic acid; Sulfite; Taurine; Water

Pathway: Taurine Metabolism (SMP0382078, PW390126)